Multi-process regulation > phosphatidylinositol and inositol phosphate system > degradation
Lactuca sativa, MapMan bin assignment (PLAZA 5.0)

Identifier: 27.5.2
Parent bin: Multi-process regulation > phosphatidylinositol and inositol phosphate system
Child terms with annotated genes: Multi-process regulation > phosphatidylinositol and inositol phosphate system > degradation > myo-inositol-1-phosphate phosphatase (1); Multi-process regulation > phosphatidylinositol and inositol phosphate system > degradation > inositol-phosphate monophosphatase (IMPL) (1); Multi-process regulation > phosphatidylinositol and inositol phosphate system > degradation > inositol-polyphosphate 1-phosphatase (SAL) (1); Multi-process regulation > phosphatidylinositol and inositol phosphate system > degradation > 5-phosphatase activities (16); Multi-process regulation > phosphatidylinositol and inositol phosphate system > degradation > phosphoinositide 3-phosphatase (PTEN) (8); Multi-process regulation > phosphatidylinositol and inositol phosphate system > degradation > phosphatidylinositol 3-phosphate phosphatase (MTM) (2); Multi-process regulation > phosphatidylinositol and inositol phosphate system > degradation > SAC phosphoinositide phosphatase activities (10); Multi-process regulation > phosphatidylinositol and inositol phosphate system > degradation > phosphatidylinositol phospholipase C (PI-PLC) (10)

Multi-process regulation > phosphatidylinositol and inositol phosphate system > degradation > myo-inositol-1-phosphate phosphatase (1):
- Lsat_1_v5_gn_4_63300

Multi-process regulation > phosphatidylinositol and inositol phosphate system > degradation > inositol-phosphate monophosphatase (IMPL) (1):
- Lsat_1_v5_gn_5_36260

Multi-process regulation > phosphatidylinositol and inositol phosphate system > degradation > inositol-polyphosphate 1-phosphatase (SAL) (1):
Lsat_1_v5_gn_4_137741

Multi-process regulation > phosphatidylinositol and inositol phosphate system > degradation > 5-phosphatase activities (16):
Lsat_1_v5_gn_1_76961, Lsat_1_v5_gn_2_108480, Lsat_1_v5_gn_2_63361, Lsat_1_v5_gn_2_90600, Lsat_1_v5_gn_3_16460, Lsat_1_v5_gn_4_141521, Lsat_1_v5_gn_5_186400, Lsat_1_v5_gn_6_101360, Lsat_1_v5_gn_6_67540, Lsat_1_v5_gn_6_68281, Lsat_1_v5_gn_7_64840, Lsat_1_v5_gn_8_34621, Lsat_1_v5_gn_8_57061, Lsat_1_v5_gn_9_42301, Lsat_1_v5_gn_9_6160, Lsat_1_v5_gn_9_78041

Multi-process regulation > phosphatidylinositol and inositol phosphate system > degradation > phosphoinositide 3-phosphatase (PTEN) (8):
Lsat_1_v5_gn_3_90360, Lsat_1_v5_gn_3_98761, Lsat_1_v5_gn_7_89141, Lsat_1_v5_gn_3_98660, Lsat_1_v5_gn_9_111380, Lsat_1_v5_gn_5_70961, Lsat_1_v5_gn_3_98880, Lsat_1_v5_gn_3_98721

Multi-process regulation > phosphatidylinositol and inositol phosphate system > degradation > phosphatidylinositol 3-phosphate phosphatase (MTM) (2):
- Lsat_1_v5_gn_8_23081
- Lsat_1_v5_gn_2_102840

Multi-process regulation > phosphatidylinositol and inositol phosphate system > degradation > SAC phosphoinositide phosphatase activities (10):
- Lsat_1_v5_gn_7_77561
- Lsat_1_v5_gn_5_136700
- Lsat_1_v5_gn_1_74200
- Lsat_1_v5_gn_7_35481
- Lsat_1_v5_gn_8_112321
- Lsat_1_v5_gn_1_38501
- Lsat_1_v5_gn_1_12260
- Lsat_1_v5_gn_3_68101
- Lsat_1_v5_gn_9_35180
- Lsat_1_v5_gn_2_73481

Multi-process regulation > phosphatidylinositol and inositol phosphate system > degradation > phosphatidylinositol phospholipase C (PI-PLC) (10):
- Lsat_1_v5_gn_2_123380
- Lsat_1_v5_gn_2_123400
- Lsat_1_v5_gn_5_150521
- Lsat_1_v5_gn_5_171281
- Lsat_1_v5_gn_8_12041
- Lsat_1_v5_gn_8_12061
- Lsat_1_v5_gn_8_12081
- Lsat_1_v5_gn_8_70901
- Lsat_1_v5_gn_8_70921
- Lsat_1_v5_gn_9_61520
